1D-myo-inositol hexakisphosphate biosynthesis V (from Ins(1,3,4)P3) in Fucus serratus
Subsystem of 16bestgem Fucus serratus MALE, a genome-scale metabolic model of Fucus serratus. It holds 5 reactions and 9 genes.

1. ATP:1D-myo-inositol-1,3,4-trisphosphate 6-phosphotransferase (2.7.1.133-RXN)
   D-myo-inositol (1,3,4)-trisphosphate + ATP → H+ + D-myo-inositol (1,3,4,6)-tetrakisphosphate + ADP  (cytosol)
   Genes: (F_serratus_M_contig65_17463_1 and F_serratus_M_contig65_17462_1) or (F_serratus_M_contig65_17462_1) or (F_serratus_M_contig80_19393_1) or (F_serratus_M_contig262_8423_1) or (F_serratus_M_contig903_20457_1)

2. ATP:1D-myo-inositol-1,3,4,6-tetrakisphosphate 5-phosphotransferase (2.7.1.140-RXN)
   D-myo-inositol (1,3,4,6)-tetrakisphosphate + ATP → H+ + D-myo-inositol 1,3,4,5,6-pentakisphosphate + ADP  (cytosol)
   Genes: F_serratus_M_contig111_1040_1

3. ATP:1D-myo-inositol 1,3,4,5,6-pentakisphosphate 2-phosphotransferase (RXN-7163)
   ATP + D-myo-inositol 1,3,4,5,6-pentakisphosphate → ADP + phytate + H+  (cytosol)
   Genes: (F_serratus_M_contig614_16896_1) or (F_serratus_M_contig240_7649_1) or (F_serratus_M_contig240_7649_1 and F_serratus_M_contig5006_14847_1) or (F_serratus_M_contig5006_14847_1)

4. ATP:1D-myo-inositol-1,3,4-trisphosphate 5-phosphotransferase (2.7.1.139-RXN)
   D-myo-inositol (1,3,4)-trisphosphate + ATP ⇌ H+ + D-myo-inositol (1,3,4,5)-tetrakisphosphate + ADP  (cytosol)
   Genes: (F_serratus_M_contig80_19393_1) or (F_serratus_M_contig65_17462_1) or (F_serratus_M_contig262_8423_1) or (F_serratus_M_contig65_17463_1 and F_serratus_M_contig65_17462_1) or (F_serratus_M_contig903_20457_1)

5. inositol-1,3,4,5-triphosphate 6-kinase, nucleus (RXN-7184)
   D-myo-inositol (1,3,4,5)-tetrakisphosphate + ATP → H+ + D-myo-inositol 1,3,4,5,6-pentakisphosphate + ADP  (cytosol)
   Genes: F_serratus_M_contig111_1040_1

Genes: F_serratus_M_contig65_17463_1, F_serratus_M_contig65_17462_1, F_serratus_M_contig80_19393_1, F_serratus_M_contig262_8423_1, F_serratus_M_contig903_20457_1, F_serratus_M_contig111_1040_1, F_serratus_M_contig614_16896_1, F_serratus_M_contig240_7649_1, F_serratus_M_contig5006_14847_1